A KEGG organism pathway
Organism: Streptococcus australis (Prokaryotes > Bacteria > Bacilli > Streptococcus)
Derived from the reference map by orthology, which does not show that the pathway is active here.

Interactions and regulation (reference wiring, genes placed by orthology):
Key: -> activation, -| inhibition, => induced expression, =| repressed expression, --- binding, -+- dissociation, ..> indirect effect, -/- lost interaction, ... state change.
Oxygen -> ciaH
ciaH -> ciaR (phosphorylation)
ciaR =| citS; agrA
citS -> agrA (phosphorylation)
agrA => citS; agrA
agrA -> comX (indirect effect)
NCTC3168_00438 [comR]/NCTC3168_00447 [comR] => comX
luxS is linked to R-THMF (relation type not given)
creC -> srrA (phosphorylation)
srrA => creC; srrA; ybhF; NCTC3168_01698 [nisE]; NCTC3168_01699 [nisG]

Genes:
luxS (NCTC3168_00263): S-ribosylhomocysteine lyase [K07173; EC 4.4.1.21]
trpE (NCTC3168_01447): anthranilate synthase component I [K01657; EC 4.1.3.27]
trpG (NCTC3168_01448): para-aminobenzoate/anthranilate synthase glutamine amidotransferase component II [K01658; EC 4.1.3.27]
aroF (NCTC3168_01140): 3-deoxy-7-phosphoheptulonate synthase [K01626; EC 2.5.1.54]
livJ (NCTC3168_01265): branched-chain amino acid ABC transporter binding protein [K01999]
livH (NCTC3168_01266): ABC transporter membrane-spanning permease-branched chain amino acid transport [K01997]
livM (NCTC3168_01267): branched-chain amino acid ABC transporter permease [K01998]
livG (NCTC3168_01268): branched-chain amino acid ABC transporter ATP-binding protein [K01995]
livF (NCTC3168_01269): branched-chain amino acid transport protein [K01996]
comA (NCTC3168_00808): ATP-binding transport protein ComA [K12292; EC 3.4.22.-]
comB (NCTC3168_00809): transport protein ComB [K12293]
citS (NCTC3168_00778): histidine kinase [K12294; EC 2.7.13.3]
agrA (NCTC3168_00779): response regulator [K12295]
ciaH (NCTC3168_01936): sensor histidine kinase CiaH [K14982; EC 2.7.13.3]
ciaR (NCTC3168_01937): DNA-binding response regulator [K14983]
aliA_1 (NCTC3168_00138): oligopeptide ABC transporter binding protein [K15580]
amiA (NCTC3168_00342): oligopeptide ABC transporter binding protein [K15580]
sarA (NCTC3168_00343): oligopeptide ABC transporter periplasmic protein [K15580]
aliA_3 (NCTC3168_00444): AliA protein [K15580]
aliA2 (NCTC3168_01454): oligopeptide ABC transporter binding protein [K15580]
amiC (NCTC3168_00341): oligopeptide ABC transporter permease [K15581]
amiD (NCTC3168_00340): oligopeptide ABC transporter membrane protein [K15582]
gsiA_2 (NCTC3168_00339): oligopeptide transport ATP-binding protein [K15583]
gsiA_1 (NCTC3168_00338): oligopeptide transport ATP-binding protein [K10823]
NCTC3168_00438: putative transcriptional regulator [K20342]
NCTC3168_00447: transcription activator plcR [K20342]
comX (NCTC3168_00757): competence-specific sigma factor ComX [K12296]
NCTC3168_00019: rgg/GadR/MutR family transcriptional activator [K20373]
rggD (NCTC3168_01194): transcriptional regulator RggD [K20374]
lacD (NCTC3168_00078): tagatose-bisphosphate aldolase [K01635; EC 4.1.2.40]
spoJ (NCTC3168_00957): ParB/SpoJ family partitioning protein [K03217]
misCB (NCTC3168_01214): SpoIIIJ family protein [K03217]
secE (NCTC3168_00881): preprotein translocase subunit SecE [K03073]
secG (NCTC3168_01307): preprotein translocase subunit SecG [K03075]
secY_1 (NCTC3168_00622): preprotein translocase subunit SecY [K03076]
secY_2 (NCTC3168_00944): preprotein translocase subunit secY [K03076]
yajC (NCTC3168_00424): preprotein translocase subunit YajC [K03210]
secA2 (NCTC3168_00948): preprotein translocase subunit SecA [K03070; EC 7.4.2.8]
secA (NCTC3168_01139): preprotein translocase subunit SecA [K03070; EC 7.4.2.8]
ftsY (NCTC3168_01338): cell division protein FtsY [K03110]
ffh (NCTC3168_01691): signal recognition particle protein [K03106; EC 3.6.5.4]
creC (NCTC3168_01701): histidine kinase [K20487; EC 2.7.13.3]
srrA (NCTC3168_01700): response regulator SpaR [K20488]
ybhF (NCTC3168_01697): ABC transporter ATP-binding protein MutF [K20490]
NCTC3168_01698: protein MutE [K20491]
NCTC3168_01699: MutG [K20492]

The pathway described above: Quorum sensing - Streptococcus australis
KEGG pathway saup02024
Class: Cellular Processes > Cellular community - prokaryotes
